EMBL GEMs Bacteroides faecichinchillae JCM 17102: Methionine Metabolism
Organism: Bacteroides faecichinchillae JCM 17102
11 reactions and 8 genes.
The model file names no subsystems; reactions are grouped by the subsystem or pathway that their identifiers have in BiGG, VMH, KEGG or MetaCyc, so a group may be only a fragment of its pathway.

- S-Adenosyl-L-homocysteine + H2O ⇌ Adenosine + L-Homocysteine in the cytosol. Adenosylhomocysteinase (EC 3.3.1.1), encoded by WP_025073697.1.
- 5-Methyltetrahydrofolate + L-Homocysteine → H+ + L-Methionine + 5,6,7,8-Tetrahydrofolate in the cytosol. Methionine synthase (EC 2.1.1.13), encoded by WP_025075886.1.
- ATP + H2O + L-Methionine → S-Adenosyl-L-methionine + Phosphate + Diphosphate in the cytosol. Methionine adenosyltransferase (EC 2.5.1.6), encoded by WP_025075530.1.
- 5-Methyltetrahydrofolate + L-Homocysteine → L-Methionine + 5,6,7,8-Tetrahydrofolate in the cytosol. METS (EC 2.1.1.13), encoded by WP_025075886.1.
- S-Adenosyl-L-homocysteine + H2O → Adenine + S-Ribosyl-L-homocysteine in the cytosol. S-adenosylhomocysteine nucleosidase (EC 3.2.2.9), encoded by WP_025073769.1.
- Acetyl-CoA + L-Homoserine ⇌ Coenzyme A + O Acetyl L homoserine in the cytosol. Homoserine O trans acetylase (EC 2.3.1.31), encoded by WP_025074893.1 or WP_025076079.1.
- Hydrogen sulfide + O Acetyl L homoserine → Acetate + H+ + L-Homocysteine in the cytosol. O acetylhomoserine  thiol  lyase (EC 2.5.1.49), encoded by WP_025075665.1 or WP_025076079.1.
- L-Homoserine + Succinyl-CoA → Coenzyme A + O-Succinyl-L-homoserine in the cytosol. Homoserine O-succinyltransferase (EC 2.3.1.46), encoded by WP_025074893.1.
- L-Cysteine + O-Succinyl-L-homoserine → L-Cystathionine + H+ + Succinate in the cytosol. O-succinylhomoserine lyase (L-cysteine) (EC 2.5.1.48), encoded by WP_025076079.1.
- L-Cystathionine + H2O → L-Homocysteine + Ammonium + Pyruvate in the cytosol. Cystathionine b-lyase (EC 4.4.1.8), encoded by WP_025074989.1.
- Hydrogen sulfide + O-Succinyl-L-homoserine → H+ + L-Homocysteine + Succinate in the cytosol. O-succinylhomoserine lyase (H2S) (EC 2.5.1.48), encoded by WP_025076079.1.

Genes: WP_025073697.1, WP_025073769.1, WP_025075665.1, WP_025076079.1, WP_025074989.1, WP_025074893.1, WP_025075530.1, WP_025075886.1